A KEGG organism pathway
Organism: Candidatus Methylacidiphilum fumarolicum (Prokaryotes > Bacteria > Verrucomicrobiota > Methylacidiphilum)
Genes are placed on KEGG's reference pathway by orthology. The organism may not use every step.

Reaction sequence 1 (genes listed for only part of it)
1. 5-Phospho-alpha-D-ribose 1-diphosphate <=> 1-(5-Phospho-D-ribosyl)-ATP. 1-(5-Phospho-D-ribosyl)-ATP + Diphosphate <=> ATP + 5-Phospho-alpha-D-ribose 1-diphosphate (R01071, EC 2.4.2.17). Catalysed by ATP phosphoribosyltransferase: hisG (MFUM_1045).
2. 1-(5-Phospho-D-ribosyl)-ATP => Phosphoribosyl-AMP. Reaction R04035. No gene is listed for this step.
3. Phosphoribosyl-AMP => 5-(5-Phospho-D-ribosylaminoformimino)-1-(5-phosphoribosyl)-imidazole-4-carboxamide. Phosphoribosyl-AMP + H2O <=> 5-(5-Phospho-D-ribosylaminoformimino)-1-(5-phosphoribosyl)-imidazole-4-carboxamide (R04037, EC 3.5.4.19). Catalysed by phosphoribosyl-AMP cyclohydrolase: hisI (MFUM_0049).
4. 5-(5-Phospho-D-ribosylaminoformimino)-1-(5-phosphoribosyl)-imidazole-4-carboxamide <=> N-(5'-Phospho-D-1'-ribulosylformimino)-5-amino-1-(5''-phospho-D-ribosyl)-4-imidazolecarboxamide (R04640, EC 5.3.1.16). Catalysed by phosphoribosylformimino-5-aminoimidazole carboxamide ribotide isomerase: hisA (MFUM_0412).
5. N-(5'-Phospho-D-1'-ribulosylformimino)-5-amino-1-(5''-phospho-D-ribosyl)-4-imidazolecarboxamide => D-erythro-1-(Imidazol-4-yl)glycerol 3-phosphate. N-(5'-Phospho-D-1'-ribulosylformimino)-5-amino-1-(5''-phospho-D-ribosyl)-4-imidazolecarboxamide + L-Glutamine <=> D-erythro-1-(Imidazol-4-yl)glycerol 3-phosphate + 1-(5'-Phosphoribosyl)-5-amino-4-imidazolecarboxamide + L-Glutamate (R04558, EC 4.3.2.10). Catalysed by imidazole glycerol-phosphate synthase subunit HisF: hisF (MFUM_2389); imidazole glycerol-phosphate synthase subunit HisH: hisH (MFUM_0413).
6. D-erythro-1-(Imidazol-4-yl)glycerol 3-phosphate => 3-(Imidazol-4-yl)-2-oxopropyl phosphate. D-erythro-1-(Imidazol-4-yl)glycerol 3-phosphate <=> 3-(Imidazol-4-yl)-2-oxopropyl phosphate + H2O (R03457, EC 4.2.1.19). Catalysed by imidazoleglycerol-phosphate dehydratase: hisB (MFUM_2401).
7. 3-(Imidazol-4-yl)-2-oxopropyl phosphate <=> L-Histidinol phosphate. L-Histidinol phosphate + 2-Oxoglutarate <=> 3-(Imidazol-4-yl)-2-oxopropyl phosphate + L-Glutamate (R03243, EC 2.6.1.9). Catalysed by histidinol-phosphate aminotransferase: hisC (MFUM_2243).
8. L-Histidinol phosphate => L-Histidinol. L-Histidinol phosphate + H2O <=> L-Histidinol + Orthophosphate (R03013, EC 3.1.3.15). Catalysed by histidinol-phosphatase (PHP family): MFUM_0703, hisK (MFUM_1167).
9. L-Histidinol => L-Histidinal. L-Histidinol + NAD+ <=> L-Histidinal + NADH + H+ (R03012, EC 1.1.1.23). Catalysed by histidinol dehydrogenase: hisD (MFUM_2204).
10. L-Histidinal => L-Histidine. L-Histidinal + H2O + NAD+ <=> L-Histidine + NADH + H+ (R01163, EC 1.1.1.23). Catalysed by histidinol dehydrogenase: hisD.

This pathway is Histidine metabolism - Candidatus Methylacidiphilum fumarolicum.
KEGG pathway mfh00340
Class: Metabolism > Amino acid metabolism
